Organism: Dioscorea dumetorum
Source: MapMan bin assignment (PLAZA 5.0)

Genes assigned to this bin (6):
DDU145G0037, DDU147G0009, DDU259G0024, DDU469G0140, DDU556G1073, DDU739G0024

MapMan bin: Phytohormone action > signalling peptides > NCRP (non-cysteine-rich-peptide) category > PIP/PIPL-peptide activity > PIP/PIPL-precursor polypeptide
Identifier: 11.10.1.1.1
Parent bin: Phytohormone action > signalling peptides > NCRP (non-cysteine-rich-peptide) category > PIP/PIPL-peptide activity
